# Valine, leucine and isoleucine degradation - Mammaliicoccus vitulinus
KEGG pathway mvt00280
Organism: Mammaliicoccus vitulinus (Prokaryotes > Bacteria > Bacilli > Mammaliicoccus)
Projected from a reference pathway through KEGG orthologs, so not all of it need apply to this organism.
Class: Metabolism > Amino acid metabolism

Reactions:
- L-Leucine <=> 4-Methyl-2-oxopentanoate. L-Leucine + 2-Oxoglutarate <=> 4-Methyl-2-oxopentanoate + L-Glutamate (R01090, EC 2.6.1.42). Catalysed by branched-chain amino acid aminotransferase: I6J10_02995, I6J10_12000.
- 4-Methyl-2-oxopentanoate + Thiamin diphosphate => 3-Methyl-1-hydroxybutyl-ThPP. 4-Methyl-2-oxopentanoate + Thiamin diphosphate <=> 3-Methyl-1-hydroxybutyl-ThPP + CO2 (R07601, EC 1.2.4.4). Catalysed by 2-oxoisovalerate dehydrogenase E1 component subunit alpha: I6J10_05005; 2-oxoisovalerate dehydrogenase E1 component subunit beta: I6J10_05000.
- 3-Methyl-1-hydroxybutyl-ThPP + Enzyme N6-(lipoyl)lysine <=> [Dihydrolipoyllysine-residue (2-methylpropanoyl)transferase] S-(3-methylbutanoyl)dihydrolipoyllysine + Thiamin diphosphate (R07602, EC 1.2.4.4). Catalysed by 2-oxoisovalerate dehydrogenase E1 component subunit alpha: I6J10_05005; 2-oxoisovalerate dehydrogenase E1 component subunit beta: I6J10_05000.
- [Dihydrolipoyllysine-residue (2-methylpropanoyl)transferase] S-(3-methylbutanoyl)dihydrolipoyllysine => 3-Methylbutanoyl-CoA + Enzyme N6-(dihydrolipoyl)lysine. 3-Methylbutanoyl-CoA + Enzyme N6-(dihydrolipoyl)lysine <=> CoA + [Dihydrolipoyllysine-residue (2-methylpropanoyl)transferase] S-(3-methylbutanoyl)dihydrolipoyllysine (R04097, EC 2.3.1.168). Catalysed by 2-oxoisovalerate dehydrogenase E2 component (dihydrolipoyl transacylase): I6J10_04995.
- Enzyme N6-(dihydrolipoyl)lysine => Enzyme N6-(lipoyl)lysine. Enzyme N6-(dihydrolipoyl)lysine + NAD+ <=> Enzyme N6-(lipoyl)lysine + NADH + H+ (R07618, EC 1.8.1.4). Catalysed by dihydrolipoyl dehydrogenase: lpdA (I6J10_02655), lpdA (I6J10_05010).
- L-Leucine <=> 4-Methyl-2-oxopentanoate. L-Leucine + H2O + NAD+ <=> 4-Methyl-2-oxopentanoate + Ammonia + NADH + H+ (R01088, EC 1.4.1.9). Catalysed by leucine dehydrogenase: I6J10_05020.
- 3-Methyl-2-oxobutanoic acid + Thiamin diphosphate => 2-Methyl-1-hydroxypropyl-ThPP. 3-Methyl-2-oxobutanoic acid + Thiamin diphosphate <=> 2-Methyl-1-hydroxypropyl-ThPP + CO2 (R07599, EC 1.2.4.4). Catalysed by 2-oxoisovalerate dehydrogenase E1 component subunit alpha: I6J10_05005; 2-oxoisovalerate dehydrogenase E1 component subunit beta: I6J10_05000.
- 2-Methyl-1-hydroxypropyl-ThPP + Enzyme N6-(lipoyl)lysine <=> [Dihydrolipoyllysine-residue (2-methylpropanoyl)transferase] S-(2-methylpropanoyl)dihydrolipoyllysine + Thiamin diphosphate (R07600, EC 1.2.4.4). Catalysed by 2-oxoisovalerate dehydrogenase E1 component subunit alpha: I6J10_05005; 2-oxoisovalerate dehydrogenase E1 component subunit beta: I6J10_05000.
- (S)-3-Methyl-2-oxopentanoic acid + Thiamin diphosphate => 2-Methyl-1-hydroxybutyl-ThPP. (S)-3-Methyl-2-oxopentanoic acid + Thiamin diphosphate <=> 2-Methyl-1-hydroxybutyl-ThPP + CO2 (R07603, EC 1.2.4.4). Catalysed by 2-oxoisovalerate dehydrogenase E1 component subunit alpha: I6J10_05005; 2-oxoisovalerate dehydrogenase E1 component subunit beta: I6J10_05000.
- Enzyme N6-(lipoyl)lysine + 2-Methyl-1-hydroxybutyl-ThPP => [Dihydrolipoyllysine-residue (2-methylpropanoyl)transferase] S-(2-methylbutanoyl)dihydrolipoyllysine + Thiamin diphosphate. 2-Methyl-1-hydroxybutyl-ThPP + Enzyme N6-(lipoyl)lysine <=> [Dihydrolipoyllysine-residue (2-methylpropanoyl)transferase] S-(2-methylbutanoyl)dihydrolipoyllysine + Thiamin diphosphate (R07604, EC 1.2.4.4). Catalysed by 2-oxoisovalerate dehydrogenase E1 component subunit alpha: I6J10_05005; 2-oxoisovalerate dehydrogenase E1 component subunit beta: I6J10_05000.
- [Dihydrolipoyllysine-residue (2-methylpropanoyl)transferase] S-(2-methylbutanoyl)dihydrolipoyllysine => (S)-2-Methylbutanoyl-CoA + Enzyme N6-(dihydrolipoyl)lysine. (S)-2-Methylbutanoyl-CoA + Enzyme N6-(dihydrolipoyl)lysine <=> CoA + [Dihydrolipoyllysine-residue (2-methylpropanoyl)transferase] S-(2-methylbutanoyl)dihydrolipoyllysine (R03174, EC 2.3.1.168). Catalysed by 2-oxoisovalerate dehydrogenase E2 component (dihydrolipoyl transacylase): I6J10_04995.
- 2-Methylacetoacetyl-CoA => Propanoyl-CoA + Acetyl-CoA. Propanoyl-CoA + Acetyl-CoA <=> CoA + 2-Methylacetoacetyl-CoA (R00927, EC 2.3.1.16). Catalysed by acetyl-CoA acyltransferase: I6J10_10330.
- Acetyl-CoA <=> Acetoacetyl-CoA. 2 Acetyl-CoA <=> CoA + Acetoacetyl-CoA (R00238, EC 2.3.1.16, 2.3.1.9). Catalysed by acetyl-CoA C-acetyltransferase: I6J10_02300, I6J10_10570; acetyl-CoA acyltransferase: I6J10_10330.
- Acetyl-CoA + Acetoacetyl-CoA => (S)-3-Hydroxy-3-methylglutaryl-CoA. (S)-3-Hydroxy-3-methylglutaryl-CoA + CoA <=> Acetyl-CoA + H2O + Acetoacetyl-CoA (R01978, EC 2.3.3.10). Catalysed by hydroxymethylglutaryl-CoA synthase: I6J10_10565.
- [Dihydrolipoyllysine-residue (2-methylpropanoyl)transferase] S-(2-methylpropanoyl)dihydrolipoyllysine => 2-Methylpropanoyl-CoA + Enzyme N6-(dihydrolipoyl)lysine. 2-Methylpropanoyl-CoA + Enzyme N6-(dihydrolipoyl)lysine <=> CoA + [Dihydrolipoyllysine-residue (2-methylpropanoyl)transferase] S-(2-methylpropanoyl)dihydrolipoyllysine (R02662, EC 2.3.1.168). Catalysed by 2-oxoisovalerate dehydrogenase E2 component (dihydrolipoyl transacylase): I6J10_04995.
- (S)-3-Hydroxyisobutyrate <=> (S)-Methylmalonate semialdehyde. (S)-3-Hydroxyisobutyrate + NAD+ <=> (S)-Methylmalonate semialdehyde + NADH + H+ (R05066, EC 1.1.1.31). Catalysed by 3-hydroxyisobutyrate dehydrogenase: I6J10_04020.
- (S)-Methylmalonate semialdehyde => Methylmalonate. (S)-Methylmalonate semialdehyde + NAD+ + H2O <=> Methylmalonate + NADH + H+ (R03869, EC 1.2.1.3). Catalysed by aldehyde dehydrogenase (NAD+): I6J10_07965.
- L-Valine <=> 3-Methyl-2-oxobutanoic acid. L-Valine + 2-Oxoglutarate <=> 3-Methyl-2-oxobutanoic acid + L-Glutamate (R01214, EC 2.6.1.42). Catalysed by branched-chain amino acid aminotransferase: I6J10_02995, I6J10_12000.
- L-Valine <=> 3-Methyl-2-oxobutanoic acid. L-Valine + H2O + NAD+ <=> 3-Methyl-2-oxobutanoic acid + Ammonia + NADH + H+ (R01434, EC 1.4.1.9). Catalysed by leucine dehydrogenase: I6J10_05020.
- L-Isoleucine <=> (S)-3-Methyl-2-oxopentanoic acid. L-Isoleucine + 2-Oxoglutarate <=> (S)-3-Methyl-2-oxopentanoic acid + L-Glutamate (R02199, EC 2.6.1.42). Catalysed by branched-chain amino acid aminotransferase: I6J10_02995, I6J10_12000.
- L-3-Aminoisobutanoate <=> (S)-Methylmalonate semialdehyde. L-3-Aminoisobutanoate + 2-Oxoglutarate <=> (S)-Methylmalonate semialdehyde + L-Glutamate (R04188, EC 2.6.1.22). Catalysed by 4-aminobutyrate aminotransferase / (S)-3-amino-2-methylpropionate transaminase / 5-aminovalerate transaminase: gabT (I6J10_12545).
